Organism: Vanilla planifolia
Source: MapMan bin assignment (PLAZA 5.0)

Insertase (2):
HPP92_015100, HPP92_021112

MapMan bin: Protein translocation > mitochondrion > inner mitochondrion membrane presequence-dependent insertion system
Identifier: 23.2.5
Parent bin: Protein translocation > mitochondrion
Child terms with annotated genes: Protein translocation > mitochondrion > inner mitochondrion membrane presequence-dependent insertion system > membrane insertase (Oxa1) (2)
